# Bacterial chemotaxis - Kosakonia cowanii
KEGG pathway kco02030
Organism: Kosakonia cowanii (Prokaryotes > Bacteria > Enterobacteria > Kosakonia)
Projected from a reference pathway through KEGG orthologs, so not all of it need apply to this organism.
Class: Cellular Processes > Cell motility

[Interactions and regulation (reference wiring, genes placed by orthology)]
- BWI95_04775 [cheA]/BWI95_19265 [cheA] activates BWI95_04725 [cheY]/BWI95_19215 [cheY], BWI95_04720 [cheB]/BWI95_19220 [cheB] and BWI95_20970 [cheV] by phosphorylation.
- BWI95_04720 [cheB]/BWI95_19220 [cheB] activates and inhibits BWI95_00195 [mcp] group (BWI95_00195 [mcp], BWI95_00200 [mcp], BWI95_03280 [mcp], BWI95_04965 [mcp], BWI95_06595 [mcp], BWI95_09120 [mcp], BWI95_14545 [mcp], BWI95_14635 [mcp], BWI95_14835 [mcp], BWI95_14940 [mcp], BWI95_16005 [mcp], BWI95_17675 [mcp], BWI95_21430 [mcp], BWI95_21770 [mcp], BWI95_21790 [mcp], BWI95_02460 [tsr], BWI95_03110 [tsr], BWI95_03210 [tsr], BWI95_04805 [tsr], BWI95_15955 [tsr], BWI95_03300 [tar], BWI95_05465 [tar], BWI95_06940 [tar], BWI95_16535 [tar], BWI95_19230 [tar], BWI95_02710 [trg], BWI95_16790 [trg]) and BWI95_06945 [aer]/BWI95_16210 [aer] by demethylation.
- BWI95_06945 [aer]/BWI95_16210 [aer] activates the complex of BWI95_04770 [cheW]/BWI95_19260 [cheW] + BWI95_04775 [cheA]/BWI95_19265 [cheA].
- BWI95_00195 [mcp] group activates the complex of BWI95_04770 [cheW]/BWI95_19260 [cheW] + BWI95_04775 [cheA]/BWI95_19265 [cheA].
- BWI95_04725 [cheY]/BWI95_19215 [cheY] acts indirectly on the complex of BWI95_04665 [fliN]/BWI95_19590 [fliN] + BWI95_04670 [fliM]/BWI95_19585 [fliM] + BWI95_04700 [fliG]/BWI95_19555 [fliG].
- BWI95_04725 [cheY]/BWI95_19215 [cheY] dissociates from BWI95_08675 [cheC].
- The complex of BWI95_04665 [fliN]/BWI95_19590 [fliN] + BWI95_04670 [fliM]/BWI95_19585 [fliM] + BWI95_04700 [fliG]/BWI95_19555 [fliG] acts indirectly on the complex of BWI95_04785 [motA]/BWI95_19275 [motA] + motB/BWI95_04780 [motB].
- BWI95_04715 [cheR]/BWI95_19225 [cheR] activates and inhibits BWI95_00195 [mcp] group and BWI95_06945 [aer]/BWI95_16210 [aer] by methylation.
- BWI95_04730 [cheZ]/BWI95_19210 [cheZ] inhibits BWI95_04725 [cheY]/BWI95_19215 [cheY] by dephosphorylation.
- BWI95_04665 [fliN]/BWI95_19590 [fliN] inhibits BWI95_04725 [cheY]/BWI95_19215 [cheY] by dephosphorylation.
- Maltose activates BWI95_04090 [malE].
- BWI95_04090 [malE] activates BWI95_03300 [tar] group (BWI95_03300 [tar], BWI95_05465 [tar], BWI95_06940 [tar], BWI95_16535 [tar], BWI95_19230 [tar]).
- BWI95_03300 [tar] group activates the complex of BWI95_04770 [cheW]/BWI95_19260 [cheW] + BWI95_04775 [cheA]/BWI95_19265 [cheA].
- D-Ribose activates BWI95_03745 [rbsB]/BWI95_07760 [rbsB].
- BWI95_03745 [rbsB]/BWI95_07760 [rbsB] activates BWI95_02710 [trg]/BWI95_16790 [trg].
- BWI95_02710 [trg]/BWI95_16790 [trg] activates the complex of BWI95_04770 [cheW]/BWI95_19260 [cheW] + BWI95_04775 [cheA]/BWI95_19265 [cheA].
- D-Galactose activates BWI95_20595 [mglB].
- BWI95_20595 [mglB] activates BWI95_02710 [trg]/BWI95_16790 [trg].
- Dipeptide activates BWI95_08800 [dppA]/BWI95_16570 [dppA]/BWI95_16705 [dppA].
- Serine activates BWI95_02460 [tsr] group (BWI95_02460 [tsr], BWI95_03110 [tsr], BWI95_03210 [tsr], BWI95_04805 [tsr], BWI95_15955 [tsr]).
- BWI95_02460 [tsr] group activates the complex of BWI95_04770 [cheW]/BWI95_19260 [cheW] + BWI95_04775 [cheA]/BWI95_19265 [cheA].
- L-Aspartate activates BWI95_03300 [tar] group.

[Genes]
- BWI95_00195: pili assembly chaperone [K03406]
- BWI95_00200: transcription factor [K03406]
- BWI95_03280: methyl-accepting chemotaxis protein [K03406]
- BWI95_04965: methyl-accepting chemotaxis protein II [K03406]
- BWI95_06595: methyl-accepting chemotaxis protein [K03406]
- BWI95_09120: chemotaxis protein [K03406]
- BWI95_14545: methyl-accepting chemotaxis protein II [K03406]
- BWI95_14635: chemotaxis protein [K03406]
- BWI95_14835: methyl-accepting chemotaxis protein [K03406]
- BWI95_14940: chemotaxis protein [K03406]
- BWI95_16005: methyl-accepting chemotaxis protein [K03406]
- BWI95_17675: chemotaxis protein [K03406]
- BWI95_21430: methyl-accepting chemotaxis protein [K03406]
- BWI95_21770: chemotaxis protein [K03406]
- BWI95_21790: chemotaxis protein [K03406]
- BWI95_02460: methyl-accepting chemotaxis protein II [K05874]
- BWI95_03110: methyl-accepting chemotaxis protein [K05874]
- BWI95_03210: methyl-accepting chemotaxis protein II [K05874]
- BWI95_04805: methyl-accepting chemotaxis protein [K05874]
- BWI95_15955: methyl-accepting chemotaxis protein [K05874]
- BWI95_03300: methyl-accepting chemotaxis protein I (serine chemoreceptor protein) [K05875]
- BWI95_05465: methyl-accepting chemotaxis protein [K05875]
- BWI95_06940: methyl-accepting chemotaxis protein [K05875]
- BWI95_16535: hypothetical protein [K05875]
- BWI95_19230: methyl-accepting chemotaxis protein II [K05875]
- BWI95_02710: methyl-accepting chemotaxis protein [K05876]
- BWI95_16790: methyl-accepting chemotaxis protein [K05876]
- BWI95_06945: hypothetical protein [K03776]
- BWI95_16210: hypothetical protein [K03776]
- BWI95_04090: maltose ABC transporter substrate-binding protein MalE [K10108]
- BWI95_03745: transcriptional regulator [K10439]
- BWI95_07760: D-ribose ABC transporter substrate-binding protein RbsB [K10439]
- BWI95_20595: galactose ABC transporter substrate-binding protein [K10540]
- BWI95_08800: ABC transporter substrate-binding protein [K12368]
- BWI95_16570: ABC transporter substrate-binding protein [K12368]
- BWI95_16705: ABC transporter substrate-binding protein [K12368]
- BWI95_04775: chemotaxis protein CheA [K03407; EC 2.7.13.3]
- BWI95_19265: chemotaxis protein CheA [K03407; EC 2.7.13.3]
- BWI95_04770: chemotaxis protein CheW [K03408]
- BWI95_19260: chemotaxis protein CheW [K03408]
- BWI95_04725: chemotaxis protein CheY [K03413]
- BWI95_19215: chemotaxis protein CheY [K03413]
- BWI95_08675: chemotaxis protein CheC [K03410]
- BWI95_04730: protein phosphatase CheZ [K03414]
- BWI95_19210: protein phosphatase CheZ [K03414]
- BWI95_04720: chemotaxis response regulator protein-glutamate methylesterase [K03412; EC 3.1.1.61, 3.5.1.44]
- BWI95_19220: chemotaxis response regulator protein-glutamate methylesterase [K03412; EC 3.1.1.61, 3.5.1.44]
- BWI95_20970: chemotaxis protein CheV [K03415]
- BWI95_04715: chemotaxis protein-glutamate O-methyltransferase [K00575; EC 2.1.1.80]
- BWI95_19225: chemotaxis protein-glutamate O-methyltransferase [K00575; EC 2.1.1.80]
- BWI95_04700: flagellar motor switch protein FliG [K02410]
- BWI95_19555: flagellar motor switch protein FliG [K02410]
- BWI95_04670: flagellar motor switch protein FliM [K02416]
- BWI95_19585: flagellar motor switch protein FliM [K02416]
- BWI95_04665: flagellar motor switch protein FliN [K02417]
- BWI95_19590: flagellar motor switch protein FliN [K02417]
- BWI95_04785: flagellar motor stator protein MotA [K02556]
- BWI95_19275: flagellar motor stator protein MotA [K02556]
- BWI95_04780: chemotaxis protein MotB [K02557]
- motB (BWI95_19270): flagellar motor protein MotB [K02557]
